Organism: Pseudidiomarina taiwanensis. Proteins placed by automatic annotation (unreviewed entries).

Member: aconitate hydratase (EC 4.2.1.3); 2-methylisocitrate dehydratase (EC 4.2.1.99). Genes: acnB (CWI83_05605, A0A432ZKK1)
  citrate = D-threo-isocitrate [RHEA:10336]
  (2S,3R)-3-hydroxybutane-1,2,3-tricarboxylate = 2-methyl-cis-aconitate + H2O [RHEA:17941]
Member: methylisocitrate lyase (EC 4.1.3.30). Genes: prpB (CWI83_01465, A0A432ZMU1)
  (2S,3R)-3-hydroxybutane-1,2,3-tricarboxylate = pyruvate + succinate [RHEA:16809]

Pathway: propanoate degradation (organic acid metabolism) in Pseudidiomarina taiwanensis.
